Lysine biosynthesis VI

Organism: Leersia perrieri
Source: Plant Reactome R-LPE-1119419; GO: obsolete L-lysine biosynthetic process via diaminopimelate (GO:0009089)

Inferred computationally, by protein orthology, from the curated rice pathway; names of forms and residue numbers follow that pathway's proteins.

Parent pathway: Amino acid biosynthesis

Steps (the source gives no order; links and order are inferred where one step's product is used by another):

(1) aspartate kinase plastidic
Reaction: L-Asp + ATP → 4-Phospho-L-aspartate + ADP
Takes place in: plastid stroma
Enzyme or catalyst: aspartate kinase, aspartate kinase activity (EC 2.7.2.4)
Where:
  L-Asp = L-aspartate(1-)
  4-Phospho-L-aspartate = 4-phospho-L-aspartic acid
  aspartate kinase = any of LPERR03G34990, LPERR07G09360, LPERR01G37150, LPERR08G09600, LPERR09G02970
Followed by: step 2

(2) aspartate-semialdehyde dehydrogenase plastidic
Reaction: 4-Phospho-L-aspartate + NADPH + H+ → L-Aspartate 4-semialdehyde + NADP+ + Pi
Takes place in: plastid stroma
Enzyme or catalyst: LPERR03G29400, aspartate-semialdehyde dehydrogenase (NADP+) activity (EC 1.2.1.11)
Where:
  L-Aspartate 4-semialdehyde = L-aspartic 4-semialdehyde
Follows, from another pathway: aspartate kinase (in Homoserine biosynthesis)
Followed by: step 3

(3) dihydrodipicolinate synthase plastidic
Reaction: L-Aspartate 4-semialdehyde + PYR → 2,3-Dihydrodipicolinate + 2 H2O
Takes place in: plastid stroma
Enzyme or catalyst: LPERR04G18320, amine-lyase activity (EC 4.3.3)
Where:
  PYR = pyruvate
  2,3-Dihydrodipicolinate = (S)-2,3-dihydrodipicolinic acid
Followed by: step 4

(4) dihydrodipicolinate reductase plastidic
Reaction: 2,3-Dihydrodipicolinate + H+ + NAD(P)H → L-2,3,4,5-Tetrahydrodipicolinate + NAD(P)+
Takes place in: plastid stroma
Enzyme or catalyst: dihydrodipicolinate reductase, 4-hydroxy-tetrahydrodipicolinate reductase activity (EC 1.17.1.8)
Where:
  NAD(P)H = any of NADH, NADPH
  L-2,3,4,5-Tetrahydrodipicolinate = (S)-2,3,4,5-tetrahydrodipicolinate(2-)
  NAD(P)+ = any of NAD+, NADP+
  dihydrodipicolinate reductase = any of LPERR03G01270, LPERR03G09220
Follows, from another pathway: dihydrodipicolinate synthase (in Lysine biosynthesis I)
Followed by: step 5

(5) diaminopimelate aminotransferase plastidic
Reaction: L-2,3,4,5-Tetrahydrodipicolinate + L-Glu + H2O → LL-2,6-Diaminopimelate + 2OG
Takes place in: plastid stroma
Enzyme or catalyst: diaminopimelate aminotransferase, transaminase activity (EC 2.6.1)
Where:
  L-Glu = L-glutamate(1-)
  LL-2,6-Diaminopimelate = LL-2,6-diaminopimelic acid
  2OG = 2-oxoglutarate(2-)
  diaminopimelate aminotransferase = any of LPERR03G06220, LPERR03G12480
Follows, from another pathway: dihydrodipicolinate reductase (in Lysine biosynthesis I)

(6) diaminopimelate decarboxylase plastidic
Reaction: H+ + meso-diaminopimelate → CO2 + L-Lys
Takes place in: plastid stroma
Enzyme or catalyst: LPERR02G12340, diaminopimelate decarboxylase activity (EC 4.1.1.20)
Where:
  meso-diaminopimelate = meso-2,6-diaminopimelic acid
  L-Lys = L-lysinium(1+)

Participating genes (12): LPERR01G37150, LPERR02G12340, LPERR03G01270, LPERR03G06220, LPERR03G09220, LPERR03G12480, LPERR03G29400, LPERR03G34990, LPERR04G18320, LPERR07G09360, LPERR08G09600, LPERR09G02970